MapMan bin: Amino acid metabolism > biosynthesis > pyruvate family > pyruvate-derived amino acids
Species: Vanilla planifolia
Database: MapMan bin assignment (PLAZA 5.0)
Identifier: 4.1.3.2
Parent bin: Amino acid metabolism > biosynthesis > pyruvate family
Child terms with annotated genes: Amino acid metabolism > biosynthesis > pyruvate family > pyruvate-derived amino acids > acetolactate synthase complex (4); Amino acid metabolism > biosynthesis > pyruvate family > pyruvate-derived amino acids > ketol-acid reductoisomerase (1); Amino acid metabolism > biosynthesis > pyruvate family > pyruvate-derived amino acids > dihydroxy-acid dehydratase (3); Amino acid metabolism > biosynthesis > pyruvate family > pyruvate-derived amino acids > valine/leucine/isoleucine aminotransferase (5); Amino acid metabolism > biosynthesis > pyruvate family > pyruvate-derived amino acids > leucine (5)

Amino acid metabolism > biosynthesis > pyruvate family > pyruvate-derived amino acids > acetolactate synthase complex (4):
- HPP92_000885
- HPP92_001832
- HPP92_004961
- HPP92_011448

Amino acid metabolism > biosynthesis > pyruvate family > pyruvate-derived amino acids > ketol-acid reductoisomerase (1):
HPP92_020168

Amino acid metabolism > biosynthesis > pyruvate family > pyruvate-derived amino acids > dihydroxy-acid dehydratase (3):
HPP92_025735, HPP92_025731, HPP92_025762

Amino acid metabolism > biosynthesis > pyruvate family > pyruvate-derived amino acids > valine/leucine/isoleucine aminotransferase (5):
- HPP92_007714
- HPP92_008276
- HPP92_020622
- HPP92_023758
- HPP92_023761

Amino acid metabolism > biosynthesis > pyruvate family > pyruvate-derived amino acids > leucine (5):
HPP92_011278, HPP92_019413, HPP92_009455, HPP92_020921, HPP92_026397
